L-serine biosynthesis in Pollutimonas bauzanensis

Class: Amino-acid biosynthesis. Proteins placed by automatic annotation (unreviewed entries).

Sub-pathway: L-serine from 3-phospho-D-glycerate
Step 2 of 3: phosphoserine transaminase (EC 2.6.1.52). Genes: serC (SAMN04488135_101477, A0A1M5NCB2)
  O-phospho-L-serine + 2-oxoglutarate = 3-phosphooxypyruvate + L-glutamate [RHEA:14329]
  4-(phosphooxy)-L-threonine + 2-oxoglutarate = (R)-3-hydroxy-2-oxo-4-phosphooxybutanoate + L-glutamate [RHEA:16573]
Step 3 of 3: phosphoserine phosphatase (EC 3.1.3.3). Genes: SAMN04488135_111138 (A0A1M5Z0B0)
  O-phospho-D-serine + H2O = D-serine + phosphate [RHEA:24873]
  O-phospho-L-serine + H2O = L-serine + phosphate [RHEA:21208]
